Galactose metabolism - Borrelia coriaceae
KEGG pathway bcoi00052
Organism: Borrelia coriaceae (Prokaryotes > Bacteria > Spirochaetota > Borrelia)
The steps and any description are KEGG's general ones. This genome's genes are matched to them by orthology.
Only part of this genome's gene assignments is listed here.
Class: Metabolism > Carbohydrate metabolism

Reactions
* D-Tagatose 6-phosphate <=> D-Tagatose 1,6-bisphosphate. D-Tagatose 6-phosphate + ATP <=> D-Tagatose 1,6-bisphosphate + ADP (R03236, EC 2.7.1.11). Catalysed by 6-phosphofructokinase 1: bcCo53_000730.
* D-Tagatose 6-phosphate <=> D-Tagatose 1,6-bisphosphate. CTP + D-Tagatose 6-phosphate <=> CDP + D-Tagatose 1,6-bisphosphate (R03237, EC 2.7.1.11). Catalysed by 6-phosphofructokinase 1: bcCo53_000730.
* D-Tagatose 6-phosphate <=> D-Tagatose 1,6-bisphosphate. UTP + D-Tagatose 6-phosphate <=> UDP + D-Tagatose 1,6-bisphosphate (R03238, EC 2.7.1.11). Catalysed by 6-phosphofructokinase 1: bcCo53_000730.
* D-Tagatose 6-phosphate <=> D-Tagatose 1,6-bisphosphate. ITP + D-Tagatose 6-phosphate <=> IDP + D-Tagatose 1,6-bisphosphate (R03239, EC 2.7.1.11). Catalysed by 6-phosphofructokinase 1: bcCo53_000730.
* D-Glucose 1-phosphate <=> UDP-glucose. UTP + D-Glucose 1-phosphate <=> Diphosphate + UDP-glucose (R00289, EC 2.7.7.9). Catalysed by UTP--glucose-1-phosphate uridylyltransferase: bcCo53_000201.
* D-Glucose 1-phosphate <=> alpha-D-Glucose 6-phosphate (R00959, EC 5.4.2.2). Catalysed by phosphoglucomutase: bcCo53_001116.
